AMP biosynthesis via salvage pathway in Lophiotrema nucula

Class: Purine metabolism. Proteins placed by automatic annotation (unreviewed entries).

Sub-pathway: AMP from adenine
Step 1 of 1: adenine phosphoribosyltransferase (EC 2.4.2.7). Genes: BDV96DRAFT_610552 (A0A6A5ZKE0)
  AMP + diphosphate = 5-phospho-alpha-D-ribose 1-diphosphate + adenine [RHEA:16609]

Sub-pathway: AMP from adenosine
Step 1 of 1: adenosine kinase (EC 2.7.1.20). Genes: BDV96DRAFT_641812 (A0A6A5ZLB0)
  adenosine + ATP = AMP + ADP + H(+) [RHEA:20824]
